starch degradation II

Organism: Manihot esculenta
Source: CassavaCyc enzyme list, placed on PMN pathways by enzyme name (computationally predicted pathway/genome database)

Reactions in order:
1. starch + n ATP + n H2O => a 6-phosphogluco-amylopectin + n AMP + n phosphate (EC 2.7.9.4; RXN-12203)
   no enzyme is linked to this step in the database
2. a 6-phosphogluco-amylopectin + n ATP + n H2O => a 6-phosphogluco-3-phosphogluco-amylopectin + n AMP + n phosphate (EC 2.7.9.5; RXN-12204)
   enzyme: 6-phosphoglucan starch, water dikinase, encoded by Manes.08G091100
3. a 6-phosphogluco-3-phosphogluco-amylopectin + n H2O => an exposed unphosphorylated, unbranched malto-oligosaccharide tail on amylopectin + n phosphate (EC 3.1.3; RXN-12277)
   enzyme: 6-phosophogluco-3-phosphogluco-starch phosphatase, encoded by Manes.10G053500, Manes.06G021000, Manes.17G116600
4. a 6-phosphogluco-amylopectin + n H2O => an exposed unphosphorylated, unbranched malto-oligosaccharide tail on amylopectin + n phosphate (EC 3.1.3; RXN-12276)
   enzyme: 6-phosophogluco-starch phosphatase, encoded by Manes.10G053500, Manes.06G021000, Manes.17G116600
   follows step 1
5. an exposed unphosphorylated, unbranched malto-oligosaccharide tail on amylopectin + n H2O => maltose + an exposed unphosphorylated, (α-1,6)-branched malto-oligosaccharide tail on amylopectin (EC 3.2.1.2; RXN-12279)
   no enzyme is linked to this step in the database
   follows step 3
6. an exposed unphosphorylated, (α-1,6)-branched malto-oligosaccharide tail on amylopectin + n H2O => amylopectin + n linear malto-oligosaccharide (EC 3.2.1.68; RXN-12280)
   no enzyme is linked to this step in the database
   follows step 7
7. a linear malto-oligosaccharide + H2O => a linear malto-oligosaccharide + maltose (EC 3.2.1.2; RXN-12384)
   no enzyme is linked to this step in the database
8. a glucan + maltotriose <=> a glucan + D-glucopyranose (EC 2.4.1.25; RXN-12391)
   no enzyme is linked to this step in the database
9. an exposed unphosphorylated, unbranched malto-oligosaccharide tail on amylopectin + n H2O => amylopectin + maltose (EC 3.2.1.2; RXN-12278)
   no enzyme is linked to this step in the database
   follows step 3, 4

Genes (4): Manes.08G091100, Manes.10G053500, Manes.06G021000, Manes.17G116600

Identifier: PWY-6724
Synonyms: starch mobilization in chloroplast stroma; transitory starch degradation in chloroplast stroma; starch degradation in chloroplast stroma
Pathway class: Starch Degradation
Linked pathways: starch -> starch biosynthesis; D-GLUCOSE -> to cytosol -> sucrose biosynthesis I (from photosynthesis)
Evidence in the reference record: computational, experimental
References: PMID 12508068, 10907795, 15286293, 20443193, 11468361, 9750347, 9761796, 11359613, 12508060, 10652124, 20192737, 17631522, 20018599, 19141707

Summary (from the reference record of this pathway):
General Background Plants accumulate and mobilize starch in both photosynthetic tissue (leaves) and non-photosynthetic storage tissues (such as tuber and seed endosperm). In leaves, starch is synthesized during the light period and is degraded during the dark period. In storage tissues, starch is degraded during tuber sprouting and seed germinating. Except for seed endosperm where starch degradation occurs in an acellular tissue, starch degradation generally occurs in the plastids (chloroplast of leaves and amyloplast of tubers) where starch accumulates. Isoforms of the starch degradation enzymes are also found and in many cases abundant in extra-plastidic subcellular locations in leaves and tubers. Their physiological functions are not well understood [PMID 20192737]. About This Pathway In leaves, starch biosynthesis leads to the formation of granules in the chloroplast stroma during the light period and the granules are degraded during the dark period. The starch granules have very complex structures. Starch is composed of two different polyglucan chains, amylopectins and α-amyloses. The amylopectin chains form double helices that are tightly packed in layers of crystalline lamellae. Starch degradation must proceed from the outside of these granules and requires the disruption of the tight association between amylopectin chains [PMID 20192737]. Recent work has helped to reveal multiple enzymes that are involved in making the exterior polyglucan chains on the starch polymers more accessible to hydrolytic degradation. Notably, in Arabidopsis two enzymes, glucan, water dikinase (GWD) [PMID 16914145, 17666166] and phosphoglucan, water dikinase (PWD) [PMID 15686522, 15618411] sequentially catalyze the addition of phosphate to the C6 and then the C3 residues of glucosyl residues in the amylopectin chains to move them from an insoluble to a soluble state [PMID 19325165, 20192737]. The SEX4 glucan phosphatase can help to make these soluble chains better substrates for the hydrolytic activity of β-amylases by removing the phosphates residues [PMID 20192737]. β-amylases such as BAM3 remove maltose units from the α-1,4-linked unbranched chains of the amylopectin. Maltose is then transported out of the chloroplast for inclusion in various cytosolic sugar metabolism pathways. As BAM3 and other chloroplastic β-amylases release maltose from the exposed chains, they eventually encounter branch points introduced by α-1,6-linked glucosyl residues. Glucoses linked in this manner are not substrates for β-amylases so these enzymes cannot act on the exposed chains again until a debranching enzyme, such as isoamylase 3 (ISA3) removes the α-1,6 linkages. Chloroplastic β-amylases can then continue to release maltose units for export. Malto-oligosaccharide chains containing fewer than four glucosyl residues can be acted on by DPE1 or other chloroplastic disproportionating enzymes to release glucose. This glucose is also be transported to the cytosol for use in sugar metabolism [PMID 20192737]. Though it is not depicted in this pathway, Chloroplastic β-amylases enzymes also likey act on any α-1,4-linked-malto-oligosaccharide chains that are free in the stroma that contain at least four glucose residues [PMID 20192737]. In some species, including Chlamydomonas reinhardtii [PMID 17018036]and Oryza sativa (rice) [PMID 18621947], the malto-oligosaccharides may also be broken down to α-D-glucose 1-phosphate by malto-oligosaccharide phosphorylase enzymes (see reaction). Although a chloroplastic enzyme with this activity can be found in Arabidopsis (PHS1), there is no evidence that it actually participates in starch degradation in that species [PMID 15173560]. In general, the potential in planta role of these enzymes in starch degradation remains a matter of on-going debate and investigation [PMID 20192737].
